Organism: Boechera stricta
Source: BstrictaCyc enzyme list, placed on PMN pathways by enzyme name (computationally predicted pathway/genome database)

Reactions in order:
1. (+)-dihydrokaempferol + NADPH + dioxygen => (+)-taxifolin + NADP+ + H2O (EC 1.14.13.21)
   enzyme: flavonoid 3'-monooxygenase, encoded by Bostr.13158s0193, Bostr.25993s0099, Bostr.13129s0168, Bostr.5325s0041
2. (2S)-eriodictyol + dioxygen + 2-oxoglutarate => (+)-taxifolin + CO2 + succinate (EC 1.14.11.9)
   no enzyme is linked to this step in the database
3. (+)-taxifolin + NADPH + 2 H+ => (2R,3S,4S)-leucocyanidin + NADP+ (EC 1.1.1.219)
   enzyme: dihydroflavonol 4-reductase, encoded by Bostr.25494s0007, Bostr.25494s0008, Bostr.25494s0009, Bostr.7867s0544, Bostr.0556s0066, Bostr.26675s0054, Bostr.12659s0410
   enzyme: dihydroquercetin 4-reductase, encoded by Bostr.3148s0211
   follows step 1
4. (+)-dihydrokaempferol + NADPH + H+ => (2R,3S,4S)-leucopelargonidin + NADP+ (EC 1.1.1.219)
   no enzyme is linked to this step in the database

Genes (12): Bostr.13158s0193, Bostr.25993s0099, Bostr.13129s0168, Bostr.5325s0041, Bostr.25494s0007, Bostr.25494s0008, Bostr.25494s0009, Bostr.7867s0544, Bostr.0556s0066, Bostr.26675s0054, Bostr.12659s0410, Bostr.3148s0211

This is the pathway leucopelargonidin and leucocyanidin biosynthesis

Identifier: PWY1F-823
Pathway class: Leucoanthocyanidin (flavan-3,4-diols) Biosynthesis
Linked pathways: proanthocyanidins biosynthesis from flavanols -> anthocyanin biosynthesis; (2R,3S,4S)-leucocyanidin -> proanthocyanidins biosynthesis from flavanols -> anthocyanin biosynthesis; (2R,3S,4S)-leucopelargonidin -> proanthocyanidins biosynthesis from flavanols -> anthocyanin biosynthesis; (+)-dihydrokaempferol -> flavonoid biosynthesis; (2S)-naringenin -> flavonoid biosynthesis
Evidence in the reference record: experimental
References: PMID 12828368, 12435592, 15720617, 11402179, 11287230, 10504566, 10536025, 8223617, 8685272, 11030432

Summary (from the reference record of this pathway):
General background: Leucoanthocyanidins such as leucopelargonidin and leucocyanidin are colorless intermediates in the biosynthetic course to build up the corresponding colored anthocyanins (anthocyanin biosynthesis) [PMID 12828368]. Leucoanthocyanidins are compounds at a branch-point embedded in that metabolic sequence. They either can be oxidized to form anthocyanins or can be reduced to serve as precursors for catechins and proanthocyanins (proanthocyanidins biosynthesis from flavanols) [PMID 12435592] [PMID 15720617]. As such leucoanthocyanidins represent an important regulatory point to feed a range of flavonoid subclasses of diverse biological properties [PMID 11402179]. Flavonoids are extensively modified by a number of reactions such as hydroxylation, methylation, glycosylation and acylation. The hydroxylation of the flavonoid B-ring at the 3',4' or 5' position leads to a variety of flavonoids contributing to different colors of flowers and seeds [PMID 11287230]. The monohydroxylated leucopelargonidin and the dihydroxylated leucocyanidin give rise to anthocyanins adding red/pink colors to a broad variety of plants, including Arabidopsis thaliana [PMID 10504566] [PMID 10536025]. About the pathway: Leucopelargonidin and leucocyanidin derive from dihydrokaempferol and dihydroquercetin, respectively which, in turn are either formed by a Fe2+/oxoglutarate-dependent hydroxylation of naringenin to generate dihydrokaempferol and eriodictyol to make dihydroquercetin [PMID 8223617] [PMID 8685272] or a cytochrome P450-dependent monooxygenase (flavonoid 3'hydroxylase) which hydroxylates dihydrokaempferol to form dihydroquercetin [PMID 11030432]. The discernible step in the biosynthetic route towards leucoanthocyanidins is the stereospecific reduction of (2R,3R)-dihydroflavonols carried out by dihydroflavonol 4-reductase. The enzyme exhibits a pronounced substrate specificity which determines a visible pattern of anthocyanins, catechins and proanthocyanidins indicative for certain species [PMID 12435592]. The lack of the B-ring modifying enzyme flavonoid 3',5'-hydroxylase catalyzing the formation of 3',4',5'-pentahydroxylated compounds and derivatives thereof (e.g. dihydromyricetin) in Arabidopsis [PMID 10536025] prevents the biosynthesis of the glucosylated anthocyanidins delphinidin, petunidin and malvidin, contributing to the blue/violet colors in plants (compare leucodelphinidin biosynthesis).
